Organism: Aliidiomarina taiwanensis. Proteins placed by automatic annotation (unreviewed entries).

Sub-pathway: chorismate from D-erythrose 4-phosphate and phosphoenolpyruvate
Step 2 of 7: 3-dehydroquinate synthase (EC 4.2.3.4). Genes: aroB (CWE15_10600, A0A432WW00)
  7-phospho-2-dehydro-3-deoxy-D-arabino-heptonate = 3-dehydroquinate + phosphate [RHEA:21968]
Step 3 of 7: 3-dehydroquinate dehydratase (EC 4.2.1.10). Genes: aroQ (CWE15_10305, A0A432WYQ2)
  3-dehydroquinate = 3-dehydroshikimate + H2O [RHEA:21096]
Step 4 of 7: shikimate dehydrogenase (NADP(+)) (EC 1.1.1.25). Genes: aroE (CWE15_00220, A0A432X8D2)
  shikimate + NADP(+) = 3-dehydroshikimate + NADPH + H(+) [RHEA:17737]
Step 5 of 7: shikimate kinase (EC 2.7.1.71). Genes: aroK (CWE15_10605, A0A432WW33)
  shikimate + ATP = 3-phosphoshikimate + ADP + H(+) [RHEA:13121]
Step 6 of 7: 3-phosphoshikimate 1-carboxyvinyltransferase (EC 2.5.1.19). Genes: aroA (CWE15_02345, A0A432XAR6)
  3-phosphoshikimate + phosphoenolpyruvate = 5-O-(1-carboxyvinyl)-3-phosphoshikimate + phosphate [RHEA:21256]
Step 7 of 7: chorismate synthase (EC 4.2.3.5). Genes: aroC (CWE15_01705, A0A432X923)
  5-O-(1-carboxyvinyl)-3-phosphoshikimate = chorismate + phosphate [RHEA:21020]

Pathway: chorismate biosynthesis (metabolic intermediate biosynthesis) in Aliidiomarina taiwanensis.
